migraine with aura
Mus musculus, Rat Genome Database disease ontology annotations

A migraine characterized by migraine headache which is preceded or accompanied by a transient focal neurological phenomenon.

Identifier: DOID:10024
Synonyms: acute onset aura migraine; basilar artery migraine; basilar migraine; basilar migraines; basilar type migraine; Classical Migraine
Parent terms: is a migraine
Child terms with annotated genes: familial hemiplegic migraine (4)
Evidence codes: ISO sequence orthology

Genes annotated directly (14):
- Atp1a2 (ATPase, Na+/K+ transporting, alpha 2 polypeptide): ISO PMID:12953268
- Cacna1a (calcium channel, voltage-dependent, P/Q type, alpha 1A subunit): ISO from ClinVar PMID:10024348; ISO PMID:10408532; ISO from CTD PMID:35115687
- Dbh (dopamine beta hydroxylase): ISO PMID:17095019
- Dguok (deoxyguanosine kinase): ISO from ClinVar PMID:25741868
- Drd2 (dopamine receptor D2): ISO PMID:9513185
- Hmox2 (heme oxygenase 2): ISO from CTD PMID:35115687
- Ighmbp2 (immunoglobulin mu DNA binding protein 2): ISO from ClinVar PMID:25741868
- Mpped2 (metallophosphoesterase domain containing 2): ISO from CTD PMID:35115687
- mt-Th (tRNA histidine, mitochondrial): ISO from ClinVar PMID:31965079
- Mthfr (methylenetetrahydrofolate reductase): susceptibility, ISO PMID:21635773
- Notch3 (notch 3): ISO from ClinVar PMID:22639698
- Slc25a42 (solute carrier family 25, member 42): ISO from ClinVar PMID:25741868
- Tgfb2 (transforming growth factor, beta 2): ISO from ClinVar PMID:25046559
- Trpv3 (transient receptor potential cation channel, subfamily V, member 3): ISO PMID:22162417

Further genes annotated to more specific terms (2):
- Wdr45 (WD repeat domain 45)
- Scn1a (sodium channel, voltage-gated, type I, alpha)
